Vitamin B6 metabolism in unclassified Coriobacteriia (metagenomic species pangenome msp_0518)
Subsystem of Gut microbiome atlas model msp_0518, a genome-scale metabolic model of unclassified Coriobacteriia (metagenomic species pangenome msp_0518). It holds 5 reactions.
The model file names no subsystems; reactions are grouped by the subsystem or pathway that their identifiers have in BiGG, VMH, KEGG or MetaCyc, so a group may be only a fragment of its pathway.

1. ATP:pyridoxal 5'-phosphotransferase, EC 2.7.1.35
   ATP + Pyridoxal -> ADP + Pyridoxal phosphate  (cytosol)

2. ATP:pyridoxal 5'-phosphotransferase, EC 2.7.1.35
   ATP + Pyridoxol -> ADP + Pyridoxine phosphate  (cytosol)

3. ATP:pyridoxal 5'-phosphotransferase, EC 2.7.1.35
   ATP + PM -> ADP + Pyridoxamine phosphate  (cytosol)

4. O-Phospho-4-hydroxy-L-threonine:2-oxoglutarate aminotransferase, EC 2.6.1.52
   2-Oxoglutarate + 4-(Phosphonooxy)-threonine <-> L-Glutamate + 2-Oxo-3-hydroxy-4-phosphobutanoate  (cytosol)

5. O-Phospho-4-hydroxy-L-threonine phospho-lyase (adding water), EC 4.2.3.1
   H2O + 4-(Phosphonooxy)-threonine -> Phosphate + H+ + 4-Hydroxy-L-threonine  (cytosol)